# Tropane, piperidine and pyridine alkaloid biosynthesis - Lotus japonicus
KEGG pathway lja00960
Organism: Lotus japonicus (Eukaryotes > Plants > Eudicots > Pea family)
The steps and any description are KEGG's general ones. This genome's genes are matched to them by orthology.
Class: Metabolism > Biosynthesis of other secondary metabolites

[Reactions]
* Cadaverine => 5-Aminopentanal. Cadaverine + H2O + Oxygen <=> 5-Aminopentanal + Ammonia + Hydrogen peroxide (R06740, EC 1.4.3.21). Catalysed by primary-amine oxidase: Lj0g3v0278169.1, Lj0g3v0161899.1, Lj0g3v0161929.1, Lj0g3v0086469.1, Lj2g3v1242220.1, Lj5g3v2046150.1, Lj5g3v2046160.1, Lj4g3v2376120.1.
* L-Phenylalanine <=> Phenylpyruvate. L-Phenylalanine + 2-Oxoglutarate <=> Phenylpyruvate + L-Glutamate (R00694, EC 2.6.1.1, 2.6.1.5, 2.6.1.9). Catalysed by aspartate aminotransferase, chloroplastic: Lj5g3v0527640.1; tyrosine aminotransferase: Lj3g3v0428970.1; histidinol-phosphate aminotransferase: Lj2g3v2114150.1; aspartate aminotransferase, cytoplasmic: Lj1g3v2050900.1; aspartate aminotransferase, mitochondrial: Lj3g3v1517550.1, Lj3g3v1517550.2; bifunctional aspartate aminotransferase and glutamate/aspartate-prephenate aminotransferase: Lj6g3v0527170.1, Lj4g3v2819890.1.
* N-Methylputrescine => 1-Methylpyrrolinium. N-Methylputrescine + Oxygen + H+ <=> 1-Methylpyrrolinium + Hydrogen peroxide + Ammonia (R04027, EC 1.4.3.21). Catalysed by primary-amine oxidase: Lj0g3v0278169.1, Lj0g3v0161899.1, Lj0g3v0161929.1, Lj0g3v0086469.1, Lj2g3v1242220.1, Lj5g3v2046150.1, Lj5g3v2046160.1, Lj4g3v2376120.1.
* Tropinone => Tropine. Tropine + NADP+ <=> Tropinone + NADPH + H+ (R02832, EC 1.1.1.206). Catalysed by tropinone reductase I: Lj3g3v3235460.1, Lj3g3v3235460.2, Lj6g3v0934790.1, Lj6g3v0934810.1, Lj3g3v2835380.1.

[Other genes on the map]
* Lj6g3v0933570.1: - [K00660; EC 2.3.1.74]
* Lj1g3v2626180.1: - [K00660; EC 2.3.1.74]
* Lj1g3v2626190.1: - [K00660; EC 2.3.1.74]
* Lj1g3v2626200.1: - [K00660; EC 2.3.1.74]
* Lj1g3v2626210.1: - [K00660; EC 2.3.1.74]
* Lj1g3v3918040.1: - [K00660; EC 2.3.1.74]
* Lj1g3v3918050.1: - [K00660; EC 2.3.1.74]
* Lj0g3v0107259.1: - [K00660; EC 2.3.1.74]
* Lj4g3v2574990.1: - [K00660; EC 2.3.1.74]
* Lj2g3v2124320.1: - [K00660; EC 2.3.1.74]
* Lj2g3v2124320.2: - [K00660; EC 2.3.1.74]
* Lj2g3v2124310.1: - [K00660; EC 2.3.1.74]
* Lj0g3v0129339.1: - [K00660; EC 2.3.1.74]
* Lj1g3v0116650.1: - [K00660; EC 2.3.1.74]
* Lj1g3v0116650.2: - [K00660; EC 2.3.1.74]
* Lj1g3v0898770.1: - [K00660; EC 2.3.1.74]
